Pantothenate and CoA biosynthesis - Desulfococcus multivorans
KEGG pathway dml00770
Organism: Desulfococcus multivorans (Prokaryotes > Bacteria > Thermodesulfobacteriota > Desulfococcus)
Genes are placed on KEGG's reference pathway by orthology. The organism may not use every step.
Class: Metabolism > Metabolism of cofactors and vitamins

Coenzyme A biosynthesis, pantothenate => CoA (module M00120, complete in this genome):
Step 1: Pantothenate => D-4'-Phosphopantothenate. ATP + Pantothenate <=> ADP + D-4'-Phosphopantothenate (R03018, EC 2.7.1.33). Catalysed by type III pantothenate kinase: coaX (Dmul_33080).
Step 2: D-4'-Phosphopantothenate => (R)-4'-Phosphopantothenoyl-L-cysteine. CTP + D-4'-Phosphopantothenate + L-Cysteine <=> CMP + Diphosphate + (R)-4'-Phosphopantothenoyl-L-cysteine (R04231, EC 6.3.2.5). Catalysed by phosphopantothenoylcysteine decarboxylase / phosphopantothenate---cysteine ligase: coaBC (Dmul_23260).
Step 3: (R)-4'-Phosphopantothenoyl-L-cysteine => Pantetheine 4'-phosphate. (R)-4'-Phosphopantothenoyl-L-cysteine <=> Pantetheine 4'-phosphate + CO2 (R03269, EC 4.1.1.36). Catalysed by phosphopantothenoylcysteine decarboxylase / phosphopantothenate---cysteine ligase: coaBC.
Step 4: Pantetheine 4'-phosphate <=> Dephospho-CoA. ATP + Pantetheine 4'-phosphate <=> Diphosphate + Dephospho-CoA (R03035, EC 2.7.7.3). Catalysed by pantetheine-phosphate adenylyltransferase: coaD (Dmul_10810).
Step 5: Dephospho-CoA => CoA. ATP + Dephospho-CoA <=> ADP + CoA (R00130, EC 2.7.1.24). Catalysed by dephospho-CoA kinase: coaE (Dmul_21530).

Pantothenate biosynthesis, valine/L-aspartate => pantothenate (module M00119, partly present):
Step 1: L-Valine <=> 3-Methyl-2-oxobutanoic acid. L-Valine + 2-Oxoglutarate <=> 3-Methyl-2-oxobutanoic acid + L-Glutamate (R01214, EC 2.6.1.42). Catalysed by branched-chain amino acid aminotransferase: dat (Dmul_11190), ilvE2 (Dmul_08880), ilvE1 (Dmul_00440).
Step 2: 3-Methyl-2-oxobutanoic acid => 2-Dehydropantoate. 5,10-Methylenetetrahydrofolate + 3-Methyl-2-oxobutanoic acid + H2O <=> Tetrahydrofolate + 2-Dehydropantoate (R01226, EC 2.1.2.11). Catalysed by 3-methyl-2-oxobutanoate hydroxymethyltransferase: panB (Dmul_30960).
Step 3: 2-Dehydropantoate <=> (R)-Pantoate. (R)-Pantoate + NADP+ <=> 2-Dehydropantoate + NADPH + H+ (R02472, EC 1.1.1.169). Catalysed by 2-dehydropantoate 2-reductase: apbA2 (Dmul_30950), Dmul_24870.
Step 4: New starting compound: L-Aspartate => beta-Alanine. Reaction R00489. No gene is listed for this step.
Step 5: (R)-Pantoate + beta-Alanine => Pantothenate. ATP + (R)-Pantoate + beta-Alanine <=> AMP + Diphosphate + Pantothenate (R02473, EC 6.3.2.1). Catalysed by pantoate--beta-alanine ligase: panC (Dmul_18890).

Further reactions:
  Pantetheine 4'-phosphate <=> Dephospho-CoA. Dephospho-CoA + H2O <=> Pantetheine 4'-phosphate + AMP (R03036, EC 3.6.1.9). Catalysed by nucleoside triphosphate diphosphatase: mazG (Dmul_10200).
  CoA + Apo-[acyl-carrier protein] => Acyl-carrier protein + Adenosine 3',5'-bisphosphate. CoA + Apo-[acyl-carrier protein] <=> Adenosine 3',5'-bisphosphate + Acyl-carrier protein (R01625, EC 2.7.8.-). Catalysed by 4'-phosphopantetheinyl transferase: Dmul_27340.
  Pyruvate => (S)-2-Acetolactate. (S)-2-Acetolactate + CO2 <=> 2 Pyruvate (R00226, EC 2.2.1.6). Catalysed by acetolactate synthase I/II/III large subunit: ilvI (Dmul_23500); acetolactate synthase I/III small subunit: ilvH (Dmul_23510).
  (S)-2-Acetolactate => (R)-2,3-Dihydroxy-3-methylbutanoate. (R)-2,3-Dihydroxy-3-methylbutanoate + NADP+ <=> (S)-2-Acetolactate + NADPH + H+ (R04439, EC 1.1.1.86). Catalysed by ketol-acid reductoisomerase: ilvC (Dmul_23520).
  (R)-2,3-Dihydroxy-3-methylbutanoate => 3-Methyl-2-oxobutanoic acid. (R)-2,3-Dihydroxy-3-methylbutanoate <=> 3-Methyl-2-oxobutanoic acid + H2O (R04441, EC 4.2.1.9). Catalysed by dihydroxy-acid dehydratase: ilvD (Dmul_23490).
  Pantetheine => Pantetheine 4'-phosphate. ATP + Pantetheine <=> ADP + Pantetheine 4'-phosphate (R02971, EC 2.7.1.33). Catalysed by type III pantothenate kinase: coaX.
  N-((R)-Pantothenoyl)-L-cysteine => (R)-4'-Phosphopantothenoyl-L-cysteine. ATP + N-((R)-Pantothenoyl)-L-cysteine <=> ADP + (R)-4'-Phosphopantothenoyl-L-cysteine (R04391, EC 2.7.1.33). Catalysed by type III pantothenate kinase: coaX.

Modules complete in this genome:
  Valine/isoleucine biosynthesis, pyruvate => valine / 2-oxobutanoate => isoleucine (M00019)
  Coenzyme A biosynthesis, pantothenate => CoA (M00120)
